# Sphingolipid metabolism - Acidipropionibacterium jensenii
KEGG pathway aji00600
Organism: Acidipropionibacterium jensenii (Prokaryotes > Bacteria > Actinomycetota > Acidipropionibacterium)
Projected from a reference pathway through KEGG orthologs, so not all of it need apply to this organism.
Only part of this genome's gene assignments is listed here.
Class: Metabolism > Lipid metabolism

Reactions
Digalactosylceramide => Galactosylceramide. Digalactosylceramide + H2O <=> Galactosylceramide + D-Galactose (R04019, EC 3.2.1.22). Catalysed by alpha-galactosidase: C0Z10_03355.
Gangliotriaosylceramide-II3 sulfate => Lactosylceramide sulfate. Gangliotriaosylceramide-II3 sulfate + H2O <=> Lactosylceramide sulfate + N-Acetyl-D-galactosamine (R12963, EC 3.2.1.52). Catalysed by hexosaminidase: C0Z10_07115.
Globoside => alpha-D-Galactosyl-(1->4)-beta-D-galactosyl-(1->4)-beta-D-glucosyl-(1<->1)-ceramide. alpha-D-Galactosyl-(1->4)-beta-D-galactosyl-(1->4)-beta-D-glucosyl-(1<->1)-ceramide + N-Acetyl-D-galactosamine <=> Globoside + H2O (R04184, EC 3.2.1.52). Catalysed by hexosaminidase: C0Z10_07115.
alpha-D-Galactosyl-(1->4)-beta-D-galactosyl-(1->4)-beta-D-glucosyl-(1<->1)-ceramide => Lactosylceramide. alpha-D-Galactosyl-(1->4)-beta-D-galactosyl-(1->4)-beta-D-glucosyl-(1<->1)-ceramide + H2O <=> D-Galactose + Lactosylceramide (R03618, EC 3.2.1.22). Catalysed by alpha-galactosidase: C0Z10_03355.
N-Acetyl-D-galactosaminyl-(N-acetylneuraminyl)-D-galactosyl-D-glucosylceramide => GM3. N-Acetyl-D-galactosaminyl-(N-acetylneuraminyl)-D-galactosyl-D-glucosylceramide + H2O <=> GM3 + N-Acetyl-D-galactosamine (R04586, EC 3.2.1.52). Catalysed by hexosaminidase: C0Z10_07115.
GA2 => Lactosylceramide. GA2 + H2O <=> Lactosylceramide + N-Acetyl-D-galactosamine (R03492, EC 3.2.1.52). Catalysed by hexosaminidase: C0Z10_07115.
